A KEGG organism pathway
Organism: Dictyostelium discoideum (cellular slime mold) (Eukaryotes > Protists > Amoebozoa > Dictyostelia)
Genes are placed on KEGG's reference pathway by orthology. The organism may not use every step.

[Reactions]
  OPC8-CoA => trans-2-Enoyl-OPC8-CoA. OPC8-CoA + FAD <=> trans-2-Enoyl-OPC8-CoA + FADH2 (R07888, EC 1.3.3.6). Catalysed by acyl-CoA oxidase: DDB_G0289993, DDB_G0270990, DDB_G0286669, DDB_G0288735.
  3-Oxo-OPC8-CoA => OPC6-CoA. OPC6-CoA + Acetyl-CoA <=> CoA + 3-Oxo-OPC8-CoA (R07891, EC 2.3.1.16). Catalysed by acetyl-CoA acyltransferase 1: DDB_G0274339.
  OPC6-CoA => trans-2-Enoyl-OPC6-CoA. OPC6-CoA + FAD <=> trans-2-Enoyl-OPC6-CoA + FADH2 (R07892, EC 1.3.3.6). Catalysed by acyl-CoA oxidase: DDB_G0289993, DDB_G0270990, DDB_G0286669, DDB_G0288735.
  3-Oxo-OPC6-CoA => OPC4-CoA. OPC4-CoA + Acetyl-CoA <=> CoA + 3-Oxo-OPC6-CoA (R07895, EC 2.3.1.16). Catalysed by acetyl-CoA acyltransferase 1: DDB_G0274339.
  OPC4-CoA => trans-2-Enoyl-OPC4-CoA. OPC4-CoA + FAD <=> trans-2-Enoyl-OPC4-CoA + FADH2 (R07896, EC 1.3.3.6). Catalysed by acyl-CoA oxidase: DDB_G0289993, DDB_G0270990, DDB_G0286669, DDB_G0288735.
  3-Oxo-OPC4-CoA => (+)-7-Isojasmonic acid CoA. (+)-7-Isojasmonic acid CoA + Acetyl-CoA <=> CoA + 3-Oxo-OPC4-CoA (R07899, EC 2.3.1.16). Catalysed by acetyl-CoA acyltransferase 1: DDB_G0274339.

This pathway is alpha-Linolenic acid metabolism - Dictyostelium discoideum (cellular slime mold).
KEGG pathway ddi00592
Class: Metabolism > Lipid metabolism
